Phosphatidylinositol phosphate biosynthesis in Leptosomus discolor

Class: Phospholipid metabolism. Proteins placed by automatic annotation (unreviewed entries).

Member: phosphatidylinositol-4,5-bisphosphate 3-kinase (EC 2.7.1.153); phosphatidylinositol 3-kinase (EC 2.7.1.137). Genes: N330_02435 (A0A091QFR5)
  a 1,2-diacyl-sn-glycero-3-phospho-(1D-myo-inositol-4,5-bisphosphate) + ATP = a 1,2-diacyl-sn-glycero-3-phospho-(1D-myo-inositol-3,4,5-trisphosphate) + ADP + H(+) [RHEA:21292]
  a 1,2-diacyl-sn-glycero-3-phospho-(1D-myo-inositol) + ATP = a 1,2-diacyl-sn-glycero-3-phospho-(1D-myo-inositol-3-phosphate) + ADP + H(+) [RHEA:12709]
  1-octadecanoyl-2-(5Z,8Z,11Z,14Z)-eicosatetraenoyl-sn-glycero-3-phospho-1D-myo-inositol 4,5-bisphosphate + ATP = 1-octadecanoyl-2-(5Z,8Z,11Z,14Z-eicosatetraenoyl)-sn-glycero-3-phospho-(1D-myo-inositol 3,4,5-triphosphate) + ADP + H(+) [RHEA:43396]
Member: phosphatidylinositol-4,5-bisphosphate 3-kinase (EC 2.7.1.153); non-specific serine/threonine protein kinase (EC 2.7.11.1). Genes: N330_09775 (A0A091Q7G8)
  a 1,2-diacyl-sn-glycero-3-phospho-(1D-myo-inositol-4,5-bisphosphate) + ATP = a 1,2-diacyl-sn-glycero-3-phospho-(1D-myo-inositol-3,4,5-trisphosphate) + ADP + H(+) [RHEA:21292]
  L-seryl-[protein] + ATP = O-phospho-L-seryl-[protein] + ADP + H(+) [RHEA:17989]
  1-octadecanoyl-2-(5Z,8Z,11Z,14Z)-eicosatetraenoyl-sn-glycero-3-phospho-1D-myo-inositol 4,5-bisphosphate + ATP = 1-octadecanoyl-2-(5Z,8Z,11Z,14Z-eicosatetraenoyl)-sn-glycero-3-phospho-(1D-myo-inositol 3,4,5-triphosphate) + ADP + H(+) [RHEA:43396]
